MapMan bin: RNA processing > mRNA silencing > miRNA pathway > RNA-induced silencing complex (RISC) assembly and export > miRNA recruiting factor (AGO1/AGO10)
Species: Lotus japonicus
Database: MapMan bin assignment (MapMan store resource 543)
Identifier: 16.5.2.2.1
Parent bin: RNA processing > mRNA silencing > miRNA pathway > RNA-induced silencing complex (RISC) assembly and export

Genes assigned to this bin (4):
- lotjagi1g1v0237500
- lotjagi2g1v0183100
- lotjagi5g1v0309200
- lotjagi6g1v0002100
